Phytohormone action > jasmonic acid > biosynthesis > acyl-CoA thioesterase (ACH)
Cucumis sativus L., MapMan bin assignment (PLAZA 5.0)

Identifier: 11.7.1.9
Parent bin: Phytohormone action > jasmonic acid > biosynthesis

Genes assigned to this bin (1):
- CsaV3_3G008950
